Organism: Triticum urartu
Source: WheataCyc enzyme list, placed on PMN pathways by enzyme name (computationally predicted pathway/genome database)

Reactions in order:
1. L-phenylalanine => trans-cinnamate + ammonium (EC 4.3.1.25, 4.3.1.24)
   enzyme: phenylalanine ammonia-lyase, encoded by TuG1812G0200000010.01, TuG1812G0200000011.01, TuG1812G0300000224.01, TuG1812G0300000312.01, TuG1812G0600002659.01, TuG1812G0600002660.01, TuG1812G0100000551.01, TuG1812G0100000552.01, TuG1812G0100000553.01, TuG1812G0200004302.01, TuG1812G0200004303.01, TuG1812G0200004304.01, TuG1812G0200004305.01
2. trans-cinnamate + coenzyme A + ATP => (E)-cinnamoyl-CoA + AMP + diphosphate (EC 6.2.1)
   enzyme: cinnamate:CoA ligase, encoded by TuG1812G0200006046.01, TuG1812G0500003968.01, TuG1812G0500005101.01

Genes (16): TuG1812G0200000010.01, TuG1812G0200000011.01, TuG1812G0300000224.01, TuG1812G0300000312.01, TuG1812G0600002659.01, TuG1812G0600002660.01, TuG1812G0100000551.01, TuG1812G0100000552.01, TuG1812G0100000553.01, TuG1812G0200004302.01, TuG1812G0200004303.01, TuG1812G0200004304.01, TuG1812G0200004305.01, TuG1812G0200006046.01, TuG1812G0500003968.01, TuG1812G0500005101.01

Pathway name: cinnamoyl-CoA biosynthesis

Identifier: PWY-6457
Synonyms: (E)-cinnamoyl-CoA biosynthesis; trans-cinnamoyl-coenzyme A biosynthesis; cinnamoyl-CoA biosynthesis
Pathway class: Aromatic Compound Biosynthesis; Cinnamate Biosynthesis
Linked pathways: salicylate -> volatile benzenoid biosynthesis I (ester formation); benzoyl-CoA -> volatile benzenoid biosynthesis I (ester formation)
Evidence in the reference record: experimental
References: PMID 12502351, 12082112, 12511484, 19896942

Summary (from the reference record of this pathway):
General Background (E)-cinnamoyl-CoA and the closely related compound, 4-coumaroyl-CoA are important precursors to a number of compound classes, including phenylpropanoids, flavonoids, and volatile benzenoids in plants and polyketides in plants and bacteria [PMID 12502351, 19258320]. Members of these classes can play many roles, for instance as defense, signaling, pigment, and aroma compounds. About This Pathway Both (E)-cinnamoyl-CoA and 4-coumaroyl-CoA are derived from trans-cinnamate produced from L-phenylalanine by the activity of a phenylalanine ammonia lysase (PAL). Their only structural difference is the presence of a hydroxyl group in the 4-position on the benzene ring. If the hydroxyl group is added directly to trans-cinnamate, then 4-coumaroyl-CoA can be made without a (E)-cinnamoyl-CoA intermediate (see phenylpropanoid biosynthesis, initial reactions and phenylpropanoid biosynthesis). However, as shown in this pathway, trans-cinnamate can be also be a direct substrate for a CoA ligase. In some cases, the (E)-cinnamoyl-CoA generated by this enzyme may be used directly in secondary metabolic pathways (e.g. benzoate biosynthesis I (CoA-dependent, β-oxidative), pinobanksin biosynthesis), however, it may also be used to produce 4-coumaroyl-CoA through a late hydroxylation (e.g. curcuminoid biosynthesis). Although PAL has been well-characterized in plants since its initial discovery in 1961 [PMID 14458851], it wasn't until much later than an enzyme believed to be responsible for catalyzing the second step in this pathway was first identified in bacteria [PMID 12502351]. In plants, the first step in this pathway is often rate limiting, for example, in the production of flavonoids. Therefore, expression levels and activity levels of PAL are often highly regulated and changes are induced by different stresses (rev. in [PMID 17612622], ex. in [PMID 16456646]).
